(R)-mevalonate biosynthesis in Galemys pyrenaicus

Class: Metabolic intermediate biosynthesis. Proteins placed by automatic annotation (unreviewed entries).

Sub-pathway: (R)-mevalonate from acetyl-CoA
Step 2 of 3: hydroxymethylglutaryl-CoA synthase (EC 2.3.3.10). Genes: J0S82_015687 (A0A8J6A9N6), J0S82_020271 (A0A8J6AH04)
  acetoacetyl-CoA + acetyl-CoA + H2O = (3S)-3-hydroxy-3-methylglutaryl-CoA + CoA + H(+) [RHEA:10188]
Step 3 of 3: hydroxymethylglutaryl-CoA reductase (NADPH) (EC 1.1.1.34). Genes: J0S82_006516 (A0A8J6AN40)
  (R)-mevalonate + 2 NADP(+) + CoA = (3S)-3-hydroxy-3-methylglutaryl-CoA + 2 NADPH + 2 H(+) [RHEA:15989]
